CTP biosynthesis via salvage pathway in Thorsellia anophelis DSM 18579

Class: Pyrimidine metabolism. Proteins placed by automatic annotation (unreviewed entries).

Sub-pathway: CTP from cytidine
Step 1 of 3: uridine/cytidine kinase (EC 2.7.1.48). Genes: udk (SAMN02583745_01612, A0A1I0CHW9)
  uridine + ATP = UMP + ADP + H(+) [RHEA:16825]
  cytidine + ATP = CMP + ADP + H(+) [RHEA:24674]
